Glycolysis in Silicimonas algicola KC90

Genome GCF_003970735.1 (Alphaproteobacteria); 11 of 18 orthologous groups present.

- Glk, Glucokinase (COG0837; EC 2.7.1.2): EF888_RS12295 (WP_109758312.1, 315 aa)
  D-glucose + ATP = D-glucose 6-phosphate + ADP + H(+)
- Pgi, Glucose-6-phosphate isomerase (COG0166; EC 5.3.1.9): EF888_RS11915 (WP_109758381.1, 537 aa)
  alpha-D-glucose 6-phosphate = beta-D-fructose 6-phosphate
- RbsK, 6-phosphofructokinase, ribokinase family (COG0524; EC 2.7.1.11): EF888_RS00130 (WP_109759292.1, 304 aa), EF888_RS02625 (WP_109757920.1, 296 aa), EF888_RS03680 (WP_109757504.1, 307 aa), EF888_RS07680 (WP_109760052.1, 301 aa), EF888_RS08790 (WP_241239853.1, 307 aa), EF888_RS12050 (WP_109758357.1, 337 aa), EF888_RS13965 (WP_206508314.1, 326 aa), EF888_RS14540 (WP_109760726.1, 636 aa), EF888_RS18725 (WP_109760910.1, 327 aa)
  beta-D-fructose 6-phosphate + ATP = beta-D-fructose 1,6-bisphosphate + ADP + H(+)
- Fba1, Fructose bisphosphate aldolase, class I (COG3588; EC 4.1.2.13): EF888_RS13185 (WP_206508307.1, 292 aa)
  beta-D-fructose 1,6-bisphosphate = D-glyceraldehyde 3-phosphate + dihydroxyacetone phosphate
- FbaB, Fructose bisphosphate aldolase, class IA (COG1830; EC 4.1.2.13): EF888_RS08030 (WP_206508460.1, 272 aa)
  beta-D-fructose 1,6-bisphosphate = D-glyceraldehyde 3-phosphate + dihydroxyacetone phosphate
- TpiA, Triosephosphate isomerase (COG0149; EC 5.3.1.1): EF888_RS12120 (WP_109758343.1, 247 aa)
  D-glyceraldehyde 3-phosphate = dihydroxyacetone phosphate
- GapA, Glyceraldehyde-3-phosphate dehydrogenase (COG0057; EC 1.2.1.12): EF888_RS03640 (WP_109757497.1, 333 aa)
  D-glyceraldehyde 3-phosphate + phosphate + NAD(+) = (2R)-3-phospho-glyceroyl phosphate + NADH + H(+)
- Pgk, 3-phosphoglycerate kinase (COG0126; EC 2.7.2.3): EF888_RS13180 (WP_109758154.1, 397 aa)
  (2R)-3-phosphoglycerate + ATP = (2R)-3-phospho-glyceroyl phosphate + ADP
- GpmI, Phosphoglycerate mutase, BPG-independent (COG0696; EC 5.4.2.12): EF888_RS02570 (WP_109757309.1, 506 aa)
  (2R)-2-phosphoglycerate = (2R)-3-phosphoglycerate
- Eno, Enolase (COG0148; EC 4.2.1.11): EF888_RS13160 (WP_109758158.1, 425 aa)
  (2R)-2-phosphoglycerate = phosphoenolpyruvate + H2O
- PykF, Pyruvate kinase (COG0469; EC 2.7.1.40): EF888_RS18905 (WP_109760880.1, 481 aa)
  pyruvate + ATP = phosphoenolpyruvate + ADP + H(+)
Not found in this genome: Hxk (COG5026), OxdD (COG2140), PfkA (COG0205), Pfk2 (COG4809), Fba (COG0191), GpmA (COG0588), ApgM (COG3635)
